Organism: Corchorus capsularis
Source: CcapsularisCyc enzyme list, placed on PMN pathways by enzyme name (computationally predicted pathway/genome database)

Reaction steps:
1. L-aspartate + IMP + GTP => adenylosuccinate + phosphate + GDP + 2 H+ (EC 6.3.4.4)
   enzyme: adenylosuccinate synthetase, encoded by CCACVL1_22477
2. adenylosuccinate => AMP + fumarate (EC 4.3.2.2)
   enzyme: adenylosuccinate lyase, encoded by CCACVL1_06984
3. ATP + AMP <=> 2 ADP (EC 2.7.4.3)
   enzyme: adenylate kinase, encoded by CCACVL1_09398, CCACVL1_29270, CCACVL1_24152, CCACVL1_17682, CCACVL1_08314, CCACVL1_11029, CCACVL1_11033, CCACVL1_17182, CCACVL1_19504

Genes (11): PURA, CCACVL1_06984, CCACVL1_09398, CCACVL1_29270, CCACVL1_24152, CCACVL1_17682, CCACVL1_08314, CCACVL1_11029, CCACVL1_11033, CCACVL1_17182, CCACVL1_19504

This is the pathway adenosine ribonucleotides de novo biosynthesis

Identifier: PWY-7219
Pathway class: Purine Riboucleotide De Novo Biosynthesis
Part of: superpathway of purine nucleotides de novo biosynthesis I; superpathway of adenosine nucleotides de novo biosynthesis I
Linked pathways: IMP -> Inosine-5'-phosphate Biosynthesis; L-aspartate -> L-aspartate biosynthesis; ADP -> ATP biosynthesis -> adenosine deoxyribonucleotides de novo biosynthesis I
Evidence in the reference record: experimental

Summary (from the reference record of this pathway):
The first purine nucleotide that is synthesized de novo is IMP (IMP). IMP is converted to adenylo-succinate by the enzyme adenylosuccinate synthetase, and the later is converted to the first adenosine nucleotide, AMP (AMP), by the action of adenylosuccinate lyase. AMP is phosphorylated to ADP and subsequently to ATP. The first reaction is catalyzed by adenylate kinase. Reactions that convert ADP to ATP are numerous and found in multiple pathways, including fueling pathways such as anaerobic respiration, TCA-cycle based aerobic respiration, fermentation, and glycolysis. However, a major source for this conversion is the ATP synthase complex, which is membrane bound and utilizes the proton gradient across membranes to phosphorylate ADP. This is the reaction depicted in this pathway. ADP can also be converted to the deoxy form. In bacterial systems genetic studies indicate that the majority of de novo purine biosynthetic genes are unlinked but may act as a single unit of regulation controlled by the `purR' repressor protein [PMID 2404765].
